PGSC0003DMG400012113 targets
Solanum tuberosum, PlantRegMap

Method: promoter scan with the factor's binding motif, no further support

Genes with the motif in their promoter (213):
PGSC0003DMG400015874 PGSC0003DMG400009205 PGSC0003DMG400013259 PGSC0003DMG400016821 PGSC0003DMG400013466 PGSC0003DMG400025822 PGSC0003DMG400046297 PGSC0003DMG400008636 PGSC0003DMG400001503 PGSC0003DMG400030368 PGSC0003DMG400014141 PGSC0003DMG400020880 PGSC0003DMG401001235 PGSC0003DMG400013685 PGSC0003DMG400018980 PGSC0003DMG400010156 PGSC0003DMG400014208 PGSC0003DMG400009284 PGSC0003DMG400028379 PGSC0003DMG400021135 PGSC0003DMG400043430 PGSC0003DMG400022268 PGSC0003DMG400040755 PGSC0003DMG400019611 PGSC0003DMG400003808
PGSC0003DMG400025857 PGSC0003DMG400010146 PGSC0003DMG400027569 PGSC0003DMG400036169 PGSC0003DMG400003045 PGSC0003DMG400035953 PGSC0003DMG400036165 PGSC0003DMG402031260 PGSC0003DMG400039453 PGSC0003DMG400004073 PGSC0003DMG400044698 PGSC0003DMG400020270 PGSC0003DMG400007985 PGSC0003DMG401028242 PGSC0003DMG400013890 PGSC0003DMG400024701 PGSC0003DMG400007065 PGSC0003DMG400041154 PGSC0003DMG400000188 PGSC0003DMG400011574 PGSC0003DMG400007128 PGSC0003DMG400012408 PGSC0003DMG401011442 PGSC0003DMG400041357 PGSC0003DMG400026638
PGSC0003DMG400040692 PGSC0003DMG400029447 PGSC0003DMG400042091 PGSC0003DMG400003143 PGSC0003DMG400002768 PGSC0003DMG400034765 PGSC0003DMG400025262 PGSC0003DMG400015696 PGSC0003DMG400026141 PGSC0003DMG400032268 PGSC0003DMG400039570 PGSC0003DMG400008481 PGSC0003DMG400041562 PGSC0003DMG400035067 PGSC0003DMG400019159 PGSC0003DMG400012759 PGSC0003DMG400011685 PGSC0003DMG400000560 PGSC0003DMG400029840 PGSC0003DMG400031068 PGSC0003DMG400012765 PGSC0003DMG400008023 PGSC0003DMG401006167 PGSC0003DMG400008514 PGSC0003DMG400005806
PGSC0003DMG400037975 PGSC0003DMG402012985 PGSC0003DMG400024558 PGSC0003DMG400015584 PGSC0003DMG400042582 PGSC0003DMG400010298 PGSC0003DMG400004291 PGSC0003DMG402018603 PGSC0003DMG400016268 PGSC0003DMG400030257 PGSC0003DMG400024563 PGSC0003DMG400001680 PGSC0003DMG400023542 PGSC0003DMG401023772 PGSC0003DMG400003177 PGSC0003DMG402023885 PGSC0003DMG400030685 PGSC0003DMG401016046 PGSC0003DMG400022286 PGSC0003DMG400014388 PGSC0003DMG400005877 PGSC0003DMG400010145 PGSC0003DMG402020415 PGSC0003DMG400031519 PGSC0003DMG400045433
PGSC0003DMG400031455 PGSC0003DMG400008589 PGSC0003DMG400039688 PGSC0003DMG400001099 PGSC0003DMG400025477 PGSC0003DMG400024312 PGSC0003DMG400017147 PGSC0003DMG400010136 PGSC0003DMG401025785 PGSC0003DMG400029571 PGSC0003DMG400001413 PGSC0003DMG400042040 PGSC0003DMG400030902 PGSC0003DMG400004021 PGSC0003DMG400031153 PGSC0003DMG400007039 PGSC0003DMG400039569 PGSC0003DMG400025895 PGSC0003DMG400046175 PGSC0003DMG400004227 MLO PGSC0003DMG400022529 PGSC0003DMG402022285 PGSC0003DMG400025007 PGSC0003DMG400041236
PGSC0003DMG400038819 PGSC0003DMG400004083 PGSC0003DMG400022850 PGSC0003DMG400021996 PGSC0003DMG400005174 PGSC0003DMG400037196 PGSC0003DMG400013382 PGSC0003DMG400018788 PGSC0003DMG401006935 PGSC0003DMG400045668 PGSC0003DMG400018505 PGSC0003DMG400030747 PGSC0003DMG400046809 PGSC0003DMG400007533 PGSC0003DMG400005343 PGSC0003DMG400040225 PGSC0003DMG400004706 PGSC0003DMG400007547 PGSC0003DMG400006498 PGSC0003DMG400021348 PGSC0003DMG400009406 PGSC0003DMG400006070 PGSC0003DMG400040855 PGSC0003DMG400007228 PGSC0003DMG400000366
PGSC0003DMG400029859 PGSC0003DMG400037730 PGSC0003DMG400029899 PGSC0003DMG400028316 PGSC0003DMG400043133 PGSC0003DMG400028805 PGSC0003DMG400041490 PGSC0003DMG400002403 PGSC0003DMG400006735 PGSC0003DMG400006123 PGSC0003DMG400018375 PGSC0003DMG400037630 PGSC0003DMG402018444 PGSC0003DMG400023356 PGSC0003DMG400020637 PGSC0003DMG400016323 PGSC0003DMG400029542 PGSC0003DMG400029654 PGSC0003DMG400010141 PGSC0003DMG400028501 PGSC0003DMG400003524 PGSC0003DMG400029753 PGSC0003DMG400042512 PGSC0003DMG400007818 PGSC0003DMG400036859
PGSC0003DMG400024206 PGSC0003DMG400029838 PGSC0003DMG400020758 PGSC0003DMG400042710 PGSC0003DMG400012541 PGSC0003DMG400011014 PGSC0003DMG400022049 PGSC0003DMG400043385 PGSC0003DMG400039721 PGSC0003DMG400009350 PGSC0003DMG400029895 PGSC0003DMG400025578 PGSC0003DMG401030517 PGSC0003DMG400039284 PGSC0003DMG400005212 PGSC0003DMG400033898 PGSC0003DMG400020183 PGSC0003DMG400041459 PGSC0003DMG400011848 PGSC0003DMG400006482 PGSC0003DMG400027785 PGSC0003DMG400024615 PGSC0003DMG403005624 PGSC0003DMG400017918 PGSC0003DMG400025034
PGSC0003DMG400010429 PGSC0003DMG400011307 PGSC0003DMG400006478 PGSC0003DMG400030563 PGSC0003DMG400005124 PGSC0003DMG400029094 PGSC0003DMG400033945 PGSC0003DMG401015209 PGSC0003DMG400038326 PGSC0003DMG402027812 PGSC0003DMG400012626 PGSC0003DMG400040675 PGSC0003DMG400041683
